Organism: Uria aalge. Proteins placed by automatic annotation (unreviewed entries).

Member: purine-nucleoside phosphorylase (EC 2.4.2.1). Genes: Pnp (URIAAL_R07730, A0A7L3UD25)
  inosine + phosphate = alpha-D-ribose 1-phosphate + hypoxanthine [RHEA:27646]
  guanosine + phosphate = alpha-D-ribose 1-phosphate + guanine [RHEA:13233]
  2'-deoxyguanosine + phosphate = 2-deoxy-alpha-D-ribose 1-phosphate + guanine [RHEA:27738]
  2'-deoxyinosine + phosphate = 2-deoxy-alpha-D-ribose 1-phosphate + hypoxanthine [RHEA:27750]

Pathway: purine nucleoside salvage (purine metabolism) in Uria aalge.
